Pathway: Glycosaminoglycan biosynthesis - keratan sulfate - Clupea harengus (Atlantic herring)
KEGG pathway char00533
Organism: Clupea harengus (Atlantic herring) (Eukaryotes > Animals > Fishes > other Teleostei)
Projected from a reference pathway through KEGG orthologs, so not all of it need apply to this organism.
Class: Metabolism > Glycan biosynthesis and metabolism

Keratan sulfate (KS) is a glycosaminoglycan with the basic disaccharide unit of N-acetyllactosamine, Gal(b1-4)GlcNAc(b1-3), with sulfate esters at C-6 of GlcNAc and Gal residues. There are two types of KS distinguished by the protein linkage: type I for N-linked via the N-glycan core structure and type II for O-linked via the O-glycan core 2 structure.

Genes:
- fut8a (105894918): glycoprotein 6-alpha-L-fucosyltransferase [K00717; EC 2.4.1.68]
- fut8b (105907253): glycoprotein 6-alpha-L-fucosyltransferase [K00717; EC 2.4.1.68]
- 105904934: beta-galactoside alpha-2,3-sialyltransferase (sialyltransferase 4A) [K00780; EC 2.4.3.2, 2.4.3.4]
- 105895216: N-acetyllactosaminide alpha-2,3-sialyltransferase (sialyltransferase 6) [K00781; EC 2.4.3.6]
- chst1 (105895679): keratan sulfate 6-sulfotransferase 1 [K01022; EC 2.8.2.21]
- 105902990: keratan sulfate 6-sulfotransferase 1 [K01022; EC 2.8.2.21]
- 105903428: keratan sulfate 6-sulfotransferase 1 [K01022; EC 2.8.2.21]
- 105903429: keratan sulfate 6-sulfotransferase 1 [K01022; EC 2.8.2.21]
- si:ch73-62b13.1 (105911267): keratan sulfate 6-sulfotransferase 1 [K01022; EC 2.8.2.21]
- st3gal2 (105892461): beta-galactoside alpha-2,3-sialyltransferase (sialyltransferase 4B) [K03368; EC 2.4.3.2, 2.4.3.4]
- chst2b (105889335): carbohydrate 6-sulfotransferase 2 [K04745; EC 2.8.2.-]
- chst2a (105889489): carbohydrate 6-sulfotransferase 2 [K04745; EC 2.8.2.-]
- b4galt1l (105888623): beta-1,4-galactosyltransferase 1 [K07966; EC 2.4.1.22, 2.4.1.90, 2.4.1.38, 2.4.1.-]
- b4galt1 (105903513): beta-1,4-galactosyltransferase 1-like [K07966; EC 2.4.1.22, 2.4.1.90, 2.4.1.38, 2.4.1.-]
- 105913335: beta-1,4-galactosyltransferase 1-like [K07966; EC 2.4.1.22, 2.4.1.90, 2.4.1.38, 2.4.1.-]
- 105913336: beta-1,4-galactosyltransferase 1-like [K07966; EC 2.4.1.22, 2.4.1.90, 2.4.1.38, 2.4.1.-]
- 105913337: beta-1,4-galactosyltransferase 1-like [K07966; EC 2.4.1.22, 2.4.1.90, 2.4.1.38, 2.4.1.-]
- b4galt2 (105898933): beta-1,4-galactosyltransferase 2 [K07967; EC 2.4.1.22, 2.4.1.90, 2.4.1.38, 2.4.1.-]
- b4galt3 (105890620): beta-1,4-galactosyltransferase 3 [K07968; EC 2.4.1.90, 2.4.1.38, 2.4.1.-]
- si:dkey-199f5.8 (105891829): beta-1,4-galactosyltransferase 3 [K07968; EC 2.4.1.90, 2.4.1.38, 2.4.1.-]
- b4galt4 (105904396): beta-1,4-galactosyltransferase 4 [K07969; EC 2.4.1.90, 2.4.1.275, 2.4.1.-]
- b3gnt7l (105892815): beta-1,3-N-acetylglucosaminyltransferase 7 [K09664; EC 2.4.1.-]
- b3gnt7 (105900988): beta-1,3-N-acetylglucosaminyltransferase 7 [K09664; EC 2.4.1.-]
- chst6 (105910339): carbohydrate 6-sulfotransferase 6 [K09671; EC 2.8.2.-]
